# Sme2.5_00085.1_g00027.1 targets (part 1 of 8)

Organism: Solanum melongena
Source: PlantRegMap
Method: promoter scan with the factor's binding motif, no further support

Genes with the motif in their promoter (9201):
Sme2.5_01118.1_g00010.1, Sme2.5_00457.1_g00009.1, Sme2.5_08770.1_g00001.1, Sme2.5_03262.1_g00005.1, Sme2.5_00886.1_g00010.1, Sme2.5_12815.1_g00001.1, Sme2.5_05728.1_g00003.1, Sme2.5_00859.1_g00004.1, Sme2.5_00038.1_g00005.1, Sme2.5_03498.1_g00007.1, Sme2.5_05019.1_g00001.1, Sme2.5_02149.1_g00003.1, Sme2.5_02712.1_g00005.1, Sme2.5_00764.1_g00002.1, Sme2.5_03198.1_g00004.1, Sme2.5_01816.1_g00005.1, Sme2.5_04158.1_g00008.1, Sme2.5_00658.1_g00012.1, Sme2.5_00806.1_g00013.1, Sme2.5_00464.1_g00010.1, Sme2.5_00048.1_g00019.1, Sme2.5_01980.1_g00004.1, Sme2.5_12668.1_g00002.1, Sme2.5_01917.1_g00012.1, Sme2.5_00075.1_g00020.1,
Sme2.5_01149.1_g00007.1, Sme2.5_07871.1_g00001.1, Sme2.5_03950.1_g00003.1, Sme2.5_00112.1_g00029.1, Sme2.5_00276.1_g00012.1, Sme2.5_03225.1_g00005.1, Sme2.5_05452.1_g00013.1, Sme2.5_03711.1_g00007.1, Sme2.5_00827.1_g00001.1, Sme2.5_11030.1_g00003.1, Sme2.5_00683.1_g00007.1, Sme2.5_01643.1_g00017.1, Sme2.5_01640.1_g00006.1, Sme2.5_01665.1_g00007.1, Sme2.5_02752.1_g00003.1, Sme2.5_00450.1_g00007.1, Sme2.5_00735.1_g00014.1, Sme2.5_06238.1_g00003.1, Sme2.5_00676.1_g00010.1, Sme2.5_03892.1_g00005.1, Sme2.5_01019.1_g00006.1, Sme2.5_08728.1_g00001.1, Sme2.5_07201.1_g00001.1, Sme2.5_14327.1_g00003.1, Sme2.5_00006.1_g00045.1,
Sme2.5_02141.1_g00001.1, Sme2.5_03902.1_g00004.1, Sme2.5_00848.1_g00008.1, Sme2.5_09941.1_g00004.1, Sme2.5_11193.1_g00002.1, Sme2.5_17399.1_g00001.1, Sme2.5_28156.1_g00001.1, Sme2.5_03287.1_g00003.1, Sme2.5_02042.1_g00006.1, Sme2.5_21077.1_g00001.1, Sme2.5_00768.1_g00008.1, Sme2.5_01944.1_g00009.1, Sme2.5_00433.1_g00021.1, Sme2.5_01843.1_g00001.1, Sme2.5_14726.1_g00001.1, Sme2.5_03523.1_g00006.1, Sme2.5_01141.1_g00017.1, Sme2.5_08593.1_g00001.1, Sme2.5_00797.1_g00013.1, Sme2.5_05688.1_g00002.1, Sme2.5_03964.1_g00001.1, Sme2.5_09967.1_g00002.1, Sme2.5_09217.1_g00001.1, Sme2.5_04856.1_g00006.1, Sme2.5_04974.1_g00002.1,
Sme2.5_05369.1_g00001.1, Sme2.5_00021.1_g00020.1, Sme2.5_10095.1_g00004.1, Sme2.5_15245.1_g00001.1, Sme2.5_04142.1_g00005.1, Sme2.5_10537.1_g00001.1, Sme2.5_07253.1_g00002.1, Sme2.5_06190.1_g00001.1, Sme2.5_05855.1_g00001.1, Sme2.5_01787.1_g00006.1, Sme2.5_03887.1_g00003.1, Sme2.5_06543.1_g00001.1, Sme2.5_06800.1_g00001.1, Sme2.5_01667.1_g00006.1, Sme2.5_05055.1_g00001.1, Sme2.5_04578.1_g00004.1, Sme2.5_09841.1_g00001.1, Sme2.5_30534.1_g00001.1, Sme2.5_02487.1_g00001.1, Sme2.5_15696.1_g00002.1, Sme2.5_00291.1_g00011.1, Sme2.5_01965.1_g00008.1, Sme2.5_04194.1_g00007.1, Sme2.5_00019.1_g00025.1, Sme2.5_00640.1_g00002.1,
Sme2.5_10760.1_g00001.1, Sme2.5_00600.1_g00006.1, Sme2.5_01717.1_g00003.1, Sme2.5_14047.1_g00002.1, Sme2.5_03058.1_g00001.1, Sme2.5_01328.1_g00003.1, Sme2.5_15036.1_g00001.1, Sme2.5_00695.1_g00009.1, Sme2.5_03759.1_g00007.1, Sme2.5_05864.1_g00007.1, Sme2.5_04952.1_g00001.1, Sme2.5_01436.1_g00001.1, Sme2.5_17957.1_g00001.1, Sme2.5_01220.1_g00002.1, Sme2.5_06606.1_g00001.1, Sme2.5_00202.1_g00009.1, Sme2.5_08340.1_g00002.1, Sme2.5_08912.1_g00003.1, Sme2.5_06069.1_g00002.1, Sme2.5_00721.1_g00004.1, Sme2.5_00859.1_g00005.1, Sme2.5_02428.1_g00004.1, Sme2.5_00223.1_g00014.1, Sme2.5_05081.1_g00003.1, Sme2.5_01519.1_g00001.1,
Sme2.5_00386.1_g00002.1, Sme2.5_01632.1_g00007.1, Sme2.5_01226.1_g00006.1, Sme2.5_03424.1_g00007.1, Sme2.5_05088.1_g00002.1, Sme2.5_00948.1_g00007.1, Sme2.5_00942.1_g00014.1, Sme2.5_06307.1_g00006.1, Sme2.5_09594.1_g00002.1, Sme2.5_02318.1_g00006.1, Sme2.5_03188.1_g00005.1, Sme2.5_03890.1_g00001.1, Sme2.5_00137.1_g00003.1, Sme2.5_00005.1_g00019.1, Sme2.5_01825.1_g00003.1, Sme2.5_04779.1_g00003.1, Sme2.5_01603.1_g00002.1, Sme2.5_07776.1_g00007.1, Sme2.5_08105.1_g00003.1, Sme2.5_00284.1_g00005.1, Sme2.5_01403.1_g00007.1, Sme2.5_05296.1_g00003.1, Sme2.5_12354.1_g00004.1, Sme2.5_00417.1_g00013.1, Sme2.5_00115.1_g00004.1,
Sme2.5_02233.1_g00010.1, Sme2.5_04103.1_g00003.1, Sme2.5_07062.1_g00002.1, Sme2.5_15107.1_g00001.1, Sme2.5_05273.1_g00001.1, Sme2.5_06891.1_g00003.1, Sme2.5_06155.1_g00001.1, Sme2.5_03666.1_g00003.1, Sme2.5_13117.1_g00002.1, Sme2.5_00060.1_g00030.1, Sme2.5_03528.1_g00002.1, Sme2.5_11506.1_g00002.1, Sme2.5_08015.1_g00005.1, Sme2.5_02207.1_g00005.1, Sme2.5_07984.1_g00004.1, Sme2.5_00674.1_g00014.1, Sme2.5_06955.1_g00003.1, Sme2.5_00763.1_g00012.1, Sme2.5_01298.1_g00011.1, Sme2.5_01997.1_g00008.1, Sme2.5_16270.1_g00001.1, Sme2.5_00196.1_g00001.1, Sme2.5_03687.1_g00003.1, Sme2.5_05996.1_g00001.1, Sme2.5_01809.1_g00005.1,
Sme2.5_03336.1_g00001.1, Sme2.5_00108.1_g00016.1, Sme2.5_03230.1_g00005.1, Sme2.5_01585.1_g00005.1, Sme2.5_10896.1_g00001.1, Sme2.5_09219.1_g00002.1, Sme2.5_01925.1_g00006.1, Sme2.5_27596.1_g00002.1, Sme2.5_00712.1_g00003.1, Sme2.5_00320.1_g00014.1, Sme2.5_00191.1_g00004.1, Sme2.5_17338.1_g00001.1, Sme2.5_00015.1_g00011.1, Sme2.5_09244.1_g00001.1, Sme2.5_04734.1_g00003.1, Sme2.5_06715.1_g00006.1, Sme2.5_00099.1_g00013.1, Sme2.5_13324.1_g00003.1, Sme2.5_00076.1_g00008.1, Sme2.5_01187.1_g00006.1, Sme2.5_03075.1_g00007.1, Sme2.5_01430.1_g00009.1, Sme2.5_06253.1_g00004.1, Sme2.5_00855.1_g00011.1, Sme2.5_06056.1_g00005.1,
Sme2.5_00369.1_g00010.1, Sme2.5_12024.1_g00001.1, Sme2.5_07935.1_g00001.1, Sme2.5_07941.1_g00006.1, Sme2.5_14587.1_g00001.1, Sme2.5_02007.1_g00006.1, Sme2.5_01095.1_g00006.1, Sme2.5_08704.1_g00002.1, Sme2.5_01282.1_g00007.1, Sme2.5_01616.1_g00009.1, Sme2.5_01351.1_g00012.1, Sme2.5_00857.1_g00007.1, Sme2.5_00239.1_g00026.1, Sme2.5_00648.1_g00016.1, Sme2.5_07481.1_g00003.1, Sme2.5_11926.1_g00002.1, Sme2.5_23196.1_g00001.1, Sme2.5_05906.1_g00001.1, Sme2.5_15919.1_g00002.1, Sme2.5_04120.1_g00002.1, Sme2.5_06702.1_g00003.1, Sme2.5_04228.1_g00002.1, Sme2.5_04991.1_g00002.1, Sme2.5_06895.1_g00005.1, Sme2.5_00394.1_g00005.1,
Sme2.5_01921.1_g00001.1, Sme2.5_01560.1_g00005.1, Sme2.5_19538.1_g00001.1, Sme2.5_00058.1_g00016.1, Sme2.5_00267.1_g00007.1, Sme2.5_05316.1_g00003.1, Sme2.5_00088.1_g00021.1, Sme2.5_00060.1_g00002.1, Sme2.5_06756.1_g00009.1, Sme2.5_00242.1_g00012.1, Sme2.5_00653.1_g00018.1, Sme2.5_05122.1_g00008.1, Sme2.5_02033.1_g00004.1, Sme2.5_04986.1_g00002.1, Sme2.5_07106.1_g00003.1, Sme2.5_00054.1_g00020.1, Sme2.5_04698.1_g00003.1, Sme2.5_04929.1_g00003.1, Sme2.5_00094.1_g00001.1, Sme2.5_05912.1_g00003.1, Sme2.5_01194.1_g00001.1, Sme2.5_01049.1_g00004.1, Sme2.5_12168.1_g00002.1, Sme2.5_01613.1_g00007.1, Sme2.5_11957.1_g00004.1,
Sme2.5_15483.1_g00001.1, Sme2.5_08821.1_g00010.1, Sme2.5_12550.1_g00002.1, Sme2.5_04567.1_g00008.1, Sme2.5_02515.1_g00008.1, Sme2.5_00144.1_g00012.1, Sme2.5_04895.1_g00003.1, Sme2.5_03180.1_g00009.1, Sme2.5_03068.1_g00003.1, Sme2.5_00547.1_g00010.1, Sme2.5_00768.1_g00012.1, Sme2.5_00038.1_g00014.1, Sme2.5_02266.1_g00001.1, Sme2.5_09398.1_g00003.1, Sme2.5_00108.1_g00017.1, Sme2.5_07438.1_g00001.1, Sme2.5_04074.1_g00001.1, Sme2.5_04334.1_g00004.1, Sme2.5_11298.1_g00003.1, Sme2.5_02960.1_g00009.1, Sme2.5_07140.1_g00004.1, Sme2.5_00601.1_g00006.1, Sme2.5_10740.1_g00006.1, Sme2.5_03078.1_g00007.1, Sme2.5_13477.1_g00001.1,
Sme2.5_00270.1_g00003.1, Sme2.5_07250.1_g00002.1, Sme2.5_01489.1_g00005.1, Sme2.5_02612.1_g00005.1, Sme2.5_01675.1_g00001.1, Sme2.5_06179.1_g00001.1, Sme2.5_19588.1_g00001.1, Sme2.5_04781.1_g00009.1, Sme2.5_07131.1_g00003.1, Sme2.5_11506.1_g00005.1, Sme2.5_04543.1_g00005.1, Sme2.5_00921.1_g00019.1, Sme2.5_04806.1_g00001.1, Sme2.5_01137.1_g00014.1, Sme2.5_00792.1_g00003.1, Sme2.5_00244.1_g00011.1, Sme2.5_04231.1_g00005.1, Sme2.5_02822.1_g00009.1, Sme2.5_02663.1_g00003.1, Sme2.5_03927.1_g00001.1, Sme2.5_03442.1_g00002.1, Sme2.5_02437.1_g00011.1, Sme2.5_00750.1_g00015.1, Sme2.5_04251.1_g00007.1, Sme2.5_02058.1_g00007.1,
Sme2.5_00110.1_g00010.1, Sme2.5_01698.1_g00009.1, Sme2.5_05490.1_g00003.1, Sme2.5_00942.1_g00006.1, Sme2.5_00323.1_g00003.1, Sme2.5_11922.1_g00001.1, Sme2.5_11310.1_g00001.1, Sme2.5_01840.1_g00003.1, Sme2.5_18951.1_g00002.1, Sme2.5_00942.1_g00010.1, Sme2.5_03637.1_g00003.1, Sme2.5_04104.1_g00005.1, Sme2.5_03242.1_g00004.1, Sme2.5_02888.1_g00010.1, Sme2.5_09100.1_g00002.1, Sme2.5_00235.1_g00011.1, Sme2.5_03753.1_g00003.1, Sme2.5_00830.1_g00003.1, Sme2.5_00040.1_g00003.1, Sme2.5_00029.1_g00020.1, Sme2.5_05314.1_g00001.1, Sme2.5_01059.1_g00013.1, Sme2.5_01082.1_g00002.1, Sme2.5_01362.1_g00010.1, Sme2.5_01938.1_g00004.1,
Sme2.5_08991.1_g00001.1, Sme2.5_03227.1_g00002.1, Sme2.5_06973.1_g00001.1, Sme2.5_07780.1_g00002.1, Sme2.5_03847.1_g00001.1, Sme2.5_01117.1_g00009.1, Sme2.5_11516.1_g00001.1, Sme2.5_13896.1_g00004.1, Sme2.5_15076.1_g00001.1, Sme2.5_01927.1_g00001.1, Sme2.5_09737.1_g00001.1, Sme2.5_07889.1_g00002.1, Sme2.5_04069.1_g00005.1, Sme2.5_01041.1_g00004.1, Sme2.5_09523.1_g00001.1, Sme2.5_03787.1_g00002.1, Sme2.5_03893.1_g00004.1, Sme2.5_09759.1_g00002.1, Sme2.5_00953.1_g00011.1, Sme2.5_14340.1_g00003.1, Sme2.5_10952.1_g00002.1, Sme2.5_01174.1_g00002.1, Sme2.5_01587.1_g00004.1, Sme2.5_03306.1_g00002.1, Sme2.5_07907.1_g00004.1,
Sme2.5_00563.1_g00007.1, Sme2.5_20863.1_g00002.1, Sme2.5_00036.1_g00022.1, Sme2.5_00425.1_g00007.1, Sme2.5_00264.1_g00017.1, Sme2.5_03219.1_g00003.1, Sme2.5_10896.1_g00002.1, Sme2.5_08671.1_g00005.1, Sme2.5_00801.1_g00008.1, Sme2.5_01468.1_g00010.1, Sme2.5_06083.1_g00006.1, Sme2.5_00702.1_g00013.1, Sme2.5_03692.1_g00002.1, Sme2.5_00118.1_g00010.1, Sme2.5_04780.1_g00001.1, Sme2.5_06194.1_g00002.1, Sme2.5_00033.1_g00003.1, Sme2.5_31352.1_g00001.1, Sme2.5_02648.1_g00007.1, Sme2.5_07550.1_g00002.1, Sme2.5_04914.1_g00005.1, Sme2.5_03359.1_g00005.1, Sme2.5_02692.1_g00004.1, Sme2.5_03061.1_g00001.1, Sme2.5_02469.1_g00007.1,
Sme2.5_00264.1_g00003.1, Sme2.5_01479.1_g00005.1, Sme2.5_07579.1_g00004.1, Sme2.5_00021.1_g00018.1, Sme2.5_10792.1_g00004.1, Sme2.5_05355.1_g00004.1, Sme2.5_12313.1_g00002.1, Sme2.5_00110.1_g00002.1, Sme2.5_10381.1_g00002.1, Sme2.5_03507.1_g00002.1, Sme2.5_07804.1_g00001.1, Sme2.5_02174.1_g00011.1, Sme2.5_09547.1_g00002.1, Sme2.5_02292.1_g00010.1, Sme2.5_01184.1_g00005.1, Sme2.5_04612.1_g00001.1, Sme2.5_10045.1_g00002.1, Sme2.5_00294.1_g00012.1, Sme2.5_03394.1_g00001.1, Sme2.5_02333.1_g00002.1, Sme2.5_00610.1_g00001.1, Sme2.5_02811.1_g00003.1, Sme2.5_03166.1_g00003.1, Sme2.5_00867.1_g00010.1, Sme2.5_04925.1_g00003.1,
Sme2.5_02548.1_g00005.1, Sme2.5_09367.1_g00002.1, Sme2.5_16947.1_g00001.1, Sme2.5_02822.1_g00007.1, Sme2.5_00932.1_g00012.1, Sme2.5_01616.1_g00014.1, Sme2.5_15861.1_g00001.1, Sme2.5_03843.1_g00003.1, Sme2.5_01045.1_g00012.1, Sme2.5_04735.1_g00002.1, Sme2.5_00289.1_g00005.1, Sme2.5_10215.1_g00001.1, Sme2.5_01335.1_g00005.1, Sme2.5_00777.1_g00002.1, Sme2.5_00405.1_g00011.1, Sme2.5_01542.1_g00006.1, Sme2.5_16622.1_g00003.1, Sme2.5_00640.1_g00005.1, Sme2.5_05232.1_g00007.1, Sme2.5_02148.1_g00006.1, Sme2.5_04709.1_g00009.1, Sme2.5_03987.1_g00004.1, Sme2.5_00862.1_g00010.1, Sme2.5_13594.1_g00002.1, Sme2.5_01430.1_g00005.1,
Sme2.5_03627.1_g00001.1, Sme2.5_01371.1_g00010.1, Sme2.5_04240.1_g00004.1, Sme2.5_01644.1_g00007.1, Sme2.5_04849.1_g00003.1, Sme2.5_01884.1_g00010.1, Sme2.5_00532.1_g00010.1, Sme2.5_17538.1_g00002.1, Sme2.5_08298.1_g00001.1, Sme2.5_07322.1_g00002.1, Sme2.5_00691.1_g00007.1, Sme2.5_02779.1_g00001.1, Sme2.5_06478.1_g00002.1, Sme2.5_07472.1_g00003.1, Sme2.5_01435.1_g00003.1, Sme2.5_09240.1_g00002.1, Sme2.5_05632.1_g00006.1, Sme2.5_02072.1_g00009.1, Sme2.5_01196.1_g00010.1, Sme2.5_00848.1_g00007.1, Sme2.5_00675.1_g00014.1, Sme2.5_03329.1_g00008.1, Sme2.5_13376.1_g00001.1, Sme2.5_01305.1_g00008.1, Sme2.5_00376.1_g00009.1,
Sme2.5_14627.1_g00003.1, Sme2.5_10084.1_g00005.1, Sme2.5_02342.1_g00001.1, Sme2.5_18210.1_g00002.1, Sme2.5_02029.1_g00008.1, Sme2.5_06265.1_g00001.1, Sme2.5_05216.1_g00003.1, Sme2.5_00818.1_g00012.1, Sme2.5_06865.1_g00002.1, Sme2.5_06110.1_g00002.1, Sme2.5_06079.1_g00005.1, Sme2.5_24492.1_g00001.1, Sme2.5_00508.1_g00011.1, Sme2.5_04556.1_g00005.1, Sme2.5_04230.1_g00001.1, Sme2.5_05948.1_g00008.1, Sme2.5_00997.1_g00002.1, Sme2.5_00006.1_g00039.1, Sme2.5_02092.1_g00006.1, Sme2.5_00149.1_g00022.1, Sme2.5_06028.1_g00003.1, Sme2.5_02122.1_g00008.1, Sme2.5_00881.1_g00004.1, Sme2.5_00664.1_g00017.1, Sme2.5_00697.1_g00009.1,
Sme2.5_02199.1_g00008.1, Sme2.5_10709.1_g00002.1, Sme2.5_09021.1_g00002.1, Sme2.5_00191.1_g00014.1, Sme2.5_03369.1_g00006.1, Sme2.5_05379.1_g00006.1, Sme2.5_00731.1_g00007.1, Sme2.5_07127.1_g00006.1, Sme2.5_00003.1_g00040.1, Sme2.5_03775.1_g00007.1, Sme2.5_01919.1_g00004.1, Sme2.5_16039.1_g00001.1, Sme2.5_08597.1_g00003.1, Sme2.5_03502.1_g00010.1, Sme2.5_10639.1_g00002.1, Sme2.5_11658.1_g00003.1, Sme2.5_00001.1_g00025.1, Sme2.5_07164.1_g00002.1, Sme2.5_02114.1_g00001.1, Sme2.5_01928.1_g00005.1, Sme2.5_01929.1_g00001.1, Sme2.5_12090.1_g00001.1, Sme2.5_00926.1_g00002.1, Sme2.5_18319.1_g00001.1, Sme2.5_02068.1_g00009.1,
Sme2.5_11421.1_g00001.1, Sme2.5_01847.1_g00003.1, Sme2.5_10173.1_g00005.1, Sme2.5_00555.1_g00010.1, Sme2.5_13512.1_g00002.1, Sme2.5_03383.1_g00001.1, Sme2.5_00057.1_g00025.1, Sme2.5_00566.1_g00002.1, Sme2.5_04420.1_g00007.1, Sme2.5_16788.1_g00001.1, Sme2.5_00714.1_g00004.1, Sme2.5_01070.1_g00002.1, Sme2.5_06195.1_g00002.1, Sme2.5_04949.1_g00001.1, Sme2.5_12644.1_g00001.1, Sme2.5_00379.1_g00008.1, Sme2.5_00157.1_g00021.1, Sme2.5_08813.1_g00002.1, Sme2.5_00310.1_g00010.1, Sme2.5_02659.1_g00001.1, Sme2.5_04294.1_g00006.1, Sme2.5_01861.1_g00008.1, Sme2.5_05267.1_g00004.1, Sme2.5_02346.1_g00003.1, Sme2.5_00893.1_g00007.1,
Sme2.5_01582.1_g00009.1, Sme2.5_02253.1_g00007.1, Sme2.5_00246.1_g00008.1, Sme2.5_12861.1_g00001.1, Sme2.5_05161.1_g00007.1, Sme2.5_02345.1_g00003.1, Sme2.5_01234.1_g00006.1, Sme2.5_01731.1_g00006.1, Sme2.5_09630.1_g00001.1, Sme2.5_00065.1_g00006.1, Sme2.5_00357.1_g00002.1, Sme2.5_11179.1_g00003.1, Sme2.5_01442.1_g00008.1, Sme2.5_01140.1_g00016.1, Sme2.5_00823.1_g00004.1, Sme2.5_01812.1_g00008.1, Sme2.5_00810.1_g00008.1, Sme2.5_05082.1_g00006.1, Sme2.5_08494.1_g00003.1, Sme2.5_00018.1_g00020.1, Sme2.5_04137.1_g00002.1, Sme2.5_02921.1_g00006.1, Sme2.5_00818.1_g00007.1, Sme2.5_05065.1_g00002.1, Sme2.5_02087.1_g00006.1,
Sme2.5_02995.1_g00002.1, Sme2.5_08545.1_g00001.1, Sme2.5_03182.1_g00004.1, Sme2.5_11375.1_g00001.1, Sme2.5_01794.1_g00008.1, Sme2.5_01206.1_g00009.1, Sme2.5_08427.1_g00002.1, Sme2.5_01092.1_g00008.1, Sme2.5_05767.1_g00001.1, Sme2.5_01851.1_g00007.1, Sme2.5_03405.1_g00005.1, Sme2.5_26462.1_g00001.1, Sme2.5_02886.1_g00003.1, Sme2.5_00362.1_g00012.1, Sme2.5_00082.1_g00019.1, Sme2.5_01156.1_g00005.1, Sme2.5_06711.1_g00001.1, Sme2.5_07746.1_g00003.1, Sme2.5_00773.1_g00004.1, Sme2.5_00824.1_g00010.1, Sme2.5_06612.1_g00004.1, Sme2.5_02494.1_g00001.1, Sme2.5_03673.1_g00006.1, Sme2.5_02790.1_g00008.1, Sme2.5_05555.1_g00004.1,
Sme2.5_02855.1_g00006.1, Sme2.5_05825.1_g00008.1, Sme2.5_03661.1_g00007.1, Sme2.5_00807.1_g00011.1, Sme2.5_02561.1_g00002.1, Sme2.5_00012.1_g00028.1, Sme2.5_00378.1_g00012.1, Sme2.5_00463.1_g00002.1, Sme2.5_03253.1_g00006.1, Sme2.5_01203.1_g00004.1, Sme2.5_00472.1_g00012.1, Sme2.5_00863.1_g00005.1, Sme2.5_02134.1_g00005.1, Sme2.5_01863.1_g00005.1, Sme2.5_00372.1_g00006.1, Sme2.5_03110.1_g00013.1, Sme2.5_00442.1_g00013.1, Sme2.5_09874.1_g00001.1, Sme2.5_00495.1_g00001.1, Sme2.5_06831.1_g00004.1, Sme2.5_11008.1_g00002.1, Sme2.5_15731.1_g00002.1, Sme2.5_25677.1_g00001.1, Sme2.5_08667.1_g00006.1, Sme2.5_01184.1_g00006.1,
Sme2.5_09898.1_g00002.1, Sme2.5_01868.1_g00007.1, Sme2.5_05929.1_g00001.1, Sme2.5_03796.1_g00003.1, Sme2.5_01035.1_g00004.1, Sme2.5_03110.1_g00002.1, Sme2.5_00477.1_g00001.1, Sme2.5_12112.1_g00001.1, Sme2.5_05380.1_g00003.1, Sme2.5_08124.1_g00005.1, Sme2.5_06624.1_g00001.1, Sme2.5_00197.1_g00005.1, Sme2.5_01369.1_g00009.1, Sme2.5_00587.1_g00004.1, Sme2.5_00001.1_g00006.1, Sme2.5_03439.1_g00005.1, Sme2.5_00138.1_g00012.1, Sme2.5_06409.1_g00001.1, Sme2.5_10649.1_g00003.1, Sme2.5_01717.1_g00001.1, Sme2.5_07485.1_g00002.1, Sme2.5_16069.1_g00001.1, Sme2.5_02266.1_g00006.1, Sme2.5_13006.1_g00001.1, Sme2.5_11616.1_g00001.1,
Sme2.5_00341.1_g00014.1, Sme2.5_00222.1_g00024.1, Sme2.5_06931.1_g00002.1, Sme2.5_01233.1_g00002.1, Sme2.5_05038.1_g00001.1, Sme2.5_03442.1_g00004.1, Sme2.5_00845.1_g00010.1, Sme2.5_01988.1_g00004.1, Sme2.5_02420.1_g00014.1, Sme2.5_01090.1_g00011.1, Sme2.5_03618.1_g00003.1, Sme2.5_00522.1_g00013.1, Sme2.5_01366.1_g00008.1, Sme2.5_11620.1_g00003.1, Sme2.5_00696.1_g00006.1, Sme2.5_21889.1_g00001.1, Sme2.5_02468.1_g00008.1, Sme2.5_00438.1_g00003.1, Sme2.5_01117.1_g00011.1, Sme2.5_01289.1_g00006.1, Sme2.5_02157.1_g00006.1, Sme2.5_08498.1_g00003.1, Sme2.5_14288.1_g00001.1, Sme2.5_09860.1_g00002.1, Sme2.5_02462.1_g00006.1,
Sme2.5_01361.1_g00006.1, Sme2.5_28831.1_g00001.1, Sme2.5_15183.1_g00003.1, Sme2.5_29467.1_g00001.1, Sme2.5_01753.1_g00001.1, Sme2.5_26020.1_g00001.1, Sme2.5_00419.1_g00001.1, Sme2.5_03653.1_g00004.1, Sme2.5_00979.1_g00014.1, Sme2.5_02658.1_g00011.1, Sme2.5_03962.1_g00010.1, Sme2.5_14501.1_g00002.1, Sme2.5_06482.1_g00002.1, Sme2.5_01775.1_g00006.1, Sme2.5_16960.1_g00001.1, Sme2.5_01428.1_g00003.1, Sme2.5_07714.1_g00001.1, Sme2.5_00556.1_g00020.1, Sme2.5_03945.1_g00008.1, Sme2.5_22227.1_g00001.1, Sme2.5_02801.1_g00004.1, Sme2.5_04332.1_g00005.1, Sme2.5_00776.1_g00006.1, Sme2.5_05438.1_g00007.1, Sme2.5_05755.1_g00004.1,
Sme2.5_00039.1_g00001.1, Sme2.5_11022.1_g00002.1, Sme2.5_02317.1_g00004.1, Sme2.5_04231.1_g00002.1, Sme2.5_04362.1_g00009.1, Sme2.5_10794.1_g00002.1, Sme2.5_09319.1_g00001.1, Sme2.5_05431.1_g00003.1, Sme2.5_00736.1_g00002.1, Sme2.5_00714.1_g00013.1, Sme2.5_06351.1_g00002.1, Sme2.5_06517.1_g00002.1, Sme2.5_01338.1_g00002.1, Sme2.5_27498.1_g00001.1, Sme2.5_03786.1_g00003.1, Sme2.5_02044.1_g00009.1, Sme2.5_10934.1_g00002.1, Sme2.5_00605.1_g00013.1, Sme2.5_17720.1_g00001.1, Sme2.5_02270.1_g00005.1, Sme2.5_04781.1_g00001.1, Sme2.5_00060.1_g00016.1, Sme2.5_14115.1_g00001.1, Sme2.5_00320.1_g00008.1, Sme2.5_02143.1_g00003.1,
Sme2.5_04816.1_g00012.1, Sme2.5_00544.1_g00006.1, Sme2.5_09403.1_g00001.1, Sme2.5_00781.1_g00007.1, Sme2.5_03039.1_g00004.1, Sme2.5_00830.1_g00012.1, Sme2.5_00713.1_g00009.1, Sme2.5_03450.1_g00002.1, Sme2.5_10847.1_g00002.1, Sme2.5_14778.1_g00001.1, Sme2.5_16831.1_g00001.1, Sme2.5_05588.1_g00005.1, Sme2.5_01002.1_g00004.1, Sme2.5_03963.1_g00009.1, Sme2.5_01431.1_g00006.1, Sme2.5_00711.1_g00016.1, Sme2.5_00001.1_g00040.1, Sme2.5_18684.1_g00001.1, Sme2.5_02684.1_g00002.1, Sme2.5_01693.1_g00006.1, Sme2.5_08058.1_g00003.1, Sme2.5_00588.1_g00015.1, Sme2.5_00042.1_g00001.1, Sme2.5_04772.1_g00004.1, Sme2.5_02799.1_g00003.1,
Sme2.5_06506.1_g00002.1, Sme2.5_04201.1_g00003.1, Sme2.5_01795.1_g00007.1, Sme2.5_05013.1_g00002.1, Sme2.5_00339.1_g00009.1, Sme2.5_24680.1_g00001.1, Sme2.5_02444.1_g00005.1, Sme2.5_10581.1_g00002.1, Sme2.5_00324.1_g00014.1, Sme2.5_10107.1_g00002.1, Sme2.5_00131.1_g00008.1, Sme2.5_00365.1_g00011.1, Sme2.5_02846.1_g00002.1, Sme2.5_06528.1_g00003.1, Sme2.5_04379.1_g00004.1, Sme2.5_12462.1_g00002.1, Sme2.5_04756.1_g00006.1, Sme2.5_01059.1_g00012.1, Sme2.5_02797.1_g00007.1, Sme2.5_05876.1_g00003.1, Sme2.5_01854.1_g00007.1, Sme2.5_00478.1_g00012.1, Sme2.5_06783.1_g00001.1, Sme2.5_02196.1_g00003.1, Sme2.5_00226.1_g00004.1,
Sme2.5_00215.1_g00003.1, Sme2.5_07921.1_g00003.1, Sme2.5_00134.1_g00011.1, Sme2.5_03350.1_g00007.1, Sme2.5_01647.1_g00004.1, Sme2.5_00492.1_g00006.1, Sme2.5_02061.1_g00007.1, Sme2.5_03652.1_g00003.1, Sme2.5_11936.1_g00002.1, Sme2.5_04711.1_g00001.1, Sme2.5_04912.1_g00005.1, Sme2.5_01022.1_g00012.1, Sme2.5_22194.1_g00001.1, Sme2.5_00371.1_g00011.1, Sme2.5_12592.1_g00001.1, Sme2.5_00080.1_g00005.1, Sme2.5_02538.1_g00005.1, Sme2.5_02432.1_g00011.1, Sme2.5_10187.1_g00002.1, Sme2.5_01253.1_g00016.1, Sme2.5_02472.1_g00004.1, Sme2.5_15946.1_g00002.1, Sme2.5_11021.1_g00001.1, Sme2.5_08835.1_g00004.1, Sme2.5_20331.1_g00001.1,
Sme2.5_13382.1_g00002.1, Sme2.5_01313.1_g00007.1, Sme2.5_01183.1_g00015.1, Sme2.5_02333.1_g00001.1, Sme2.5_03967.1_g00005.1, Sme2.5_16439.1_g00002.1, Sme2.5_00218.1_g00009.1, Sme2.5_01937.1_g00012.1, Sme2.5_02519.1_g00002.1, Sme2.5_07075.1_g00003.1, Sme2.5_00225.1_g00037.1, Sme2.5_02543.1_g00001.1, Sme2.5_00274.1_g00003.1, Sme2.5_02991.1_g00001.1, Sme2.5_00042.1_g00005.1, Sme2.5_14410.1_g00002.1, Sme2.5_01111.1_g00007.1, Sme2.5_02237.1_g00008.1, Sme2.5_05039.1_g00005.1, Sme2.5_00408.1_g00011.1, Sme2.5_13298.1_g00001.1, Sme2.5_06525.1_g00002.1, Sme2.5_01842.1_g00003.1, Sme2.5_03974.1_g00002.1, Sme2.5_07355.1_g00001.1,
Sme2.5_04813.1_g00003.1, Sme2.5_03061.1_g00007.1, Sme2.5_01242.1_g00014.1, Sme2.5_07925.1_g00002.1, Sme2.5_02403.1_g00002.1, Sme2.5_02067.1_g00009.1, Sme2.5_01510.1_g00004.1, Sme2.5_00617.1_g00014.1, Sme2.5_04147.1_g00008.1, Sme2.5_07396.1_g00003.1, Sme2.5_01373.1_g00007.1, Sme2.5_05067.1_g00003.1, Sme2.5_03987.1_g00005.1, Sme2.5_07802.1_g00001.1, Sme2.5_00882.1_g00015.1, Sme2.5_05467.1_g00001.1, Sme2.5_08492.1_g00002.1, Sme2.5_04356.1_g00004.1, Sme2.5_01720.1_g00002.1, Sme2.5_02694.1_g00001.1, Sme2.5_02440.1_g00003.1, Sme2.5_16844.1_g00001.1, Sme2.5_01200.1_g00007.1, Sme2.5_00655.1_g00006.1, Sme2.5_10990.1_g00001.1,
Sme2.5_09817.1_g00003.1, Sme2.5_05080.1_g00004.1, Sme2.5_14299.1_g00001.1, Sme2.5_01862.1_g00008.1, Sme2.5_00946.1_g00007.1, Sme2.5_00153.1_g00006.1, Sme2.5_00259.1_g00006.1, Sme2.5_13627.1_g00003.1, Sme2.5_03617.1_g00009.1, Sme2.5_12640.1_g00002.1, Sme2.5_08821.1_g00006.1, Sme2.5_15429.1_g00002.1, Sme2.5_00404.1_g00011.1, Sme2.5_06223.1_g00005.1, Sme2.5_04375.1_g00002.1, Sme2.5_07642.1_g00002.1, Sme2.5_00629.1_g00001.1, Sme2.5_14340.1_g00001.1, Sme2.5_01453.1_g00002.1, Sme2.5_01858.1_g00002.1, Sme2.5_05640.1_g00003.1, Sme2.5_01798.1_g00009.1, Sme2.5_01860.1_g00004.1, Sme2.5_02354.1_g00004.1, Sme2.5_04954.1_g00003.1,
Sme2.5_11990.1_g00002.1, Sme2.5_01221.1_g00004.1, Sme2.5_00426.1_g00011.1, Sme2.5_13415.1_g00002.1, Sme2.5_00019.1_g00015.1, Sme2.5_00176.1_g00010.1, Sme2.5_13413.1_g00001.1, Sme2.5_02438.1_g00003.1, Sme2.5_03384.1_g00004.1, Sme2.5_01616.1_g00001.1, Sme2.5_00415.1_g00005.1, Sme2.5_02544.1_g00005.1, Sme2.5_04144.1_g00005.1, Sme2.5_01381.1_g00013.1, Sme2.5_01000.1_g00006.1, Sme2.5_02556.1_g00007.1, Sme2.5_08894.1_g00001.1, Sme2.5_13789.1_g00002.1, Sme2.5_00068.1_g00014.1, Sme2.5_04483.1_g00007.1, Sme2.5_04048.1_g00006.1, Sme2.5_00069.1_g00011.1, Sme2.5_05567.1_g00004.1, Sme2.5_02686.1_g00002.1, Sme2.5_00397.1_g00001.1,
Sme2.5_02451.1_g00006.1, Sme2.5_09948.1_g00004.1, Sme2.5_01624.1_g00005.1, Sme2.5_03279.1_g00003.1, Sme2.5_03639.1_g00004.1, Sme2.5_04382.1_g00003.1, Sme2.5_06351.1_g00003.1, Sme2.5_05456.1_g00001.1, Sme2.5_04886.1_g00002.1, Sme2.5_08437.1_g00002.1, Sme2.5_02925.1_g00004.1, Sme2.5_01510.1_g00002.1, Sme2.5_03012.1_g00006.1, Sme2.5_03181.1_g00005.1, Sme2.5_11373.1_g00001.1, Sme2.5_00069.1_g00015.1, Sme2.5_27803.1_g00001.1, Sme2.5_12829.1_g00001.1, Sme2.5_05223.1_g00009.1, Sme2.5_06252.1_g00001.1, Sme2.5_00559.1_g00001.1, Sme2.5_09168.1_g00002.1, Sme2.5_00725.1_g00005.1, Sme2.5_09768.1_g00002.1, Sme2.5_09426.1_g00001.1,
Sme2.5_01601.1_g00007.1, Sme2.5_04184.1_g00006.1, Sme2.5_00576.1_g00006.1, Sme2.5_06663.1_g00004.1, Sme2.5_00563.1_g00020.1, Sme2.5_08678.1_g00003.1, Sme2.5_09206.1_g00004.1, Sme2.5_01257.1_g00010.1, Sme2.5_02105.1_g00005.1, Sme2.5_03411.1_g00007.1, Sme2.5_05902.1_g00008.1, Sme2.5_00940.1_g00015.1, Sme2.5_01398.1_g00015.1, Sme2.5_16279.1_g00001.1, Sme2.5_01980.1_g00011.1, Sme2.5_06056.1_g00003.1, Sme2.5_04165.1_g00002.1, Sme2.5_14340.1_g00002.1, Sme2.5_03122.1_g00002.1, Sme2.5_05441.1_g00002.1, Sme2.5_00085.1_g00011.1, Sme2.5_07286.1_g00001.1, Sme2.5_08122.1_g00002.1, Sme2.5_04359.1_g00001.1, Sme2.5_05087.1_g00001.1,
Sme2.5_00171.1_g00001.1, Sme2.5_02537.1_g00001.1, Sme2.5_11499.1_g00002.1, Sme2.5_06127.1_g00004.1, Sme2.5_04275.1_g00005.1, Sme2.5_02994.1_g00010.1, Sme2.5_01050.1_g00002.1, Sme2.5_14083.1_g00002.1, Sme2.5_06610.1_g00001.1, Sme2.5_00890.1_g00003.1, Sme2.5_02751.1_g00010.1, Sme2.5_02674.1_g00004.1, Sme2.5_01831.1_g00006.1, Sme2.5_00478.1_g00011.1, Sme2.5_00668.1_g00007.1, Sme2.5_06006.1_g00002.1, Sme2.5_00421.1_g00010.1, Sme2.5_01034.1_g00001.1, Sme2.5_00358.1_g00009.1, Sme2.5_01808.1_g00001.1, Sme2.5_01082.1_g00008.1, Sme2.5_02944.1_g00005.1, Sme2.5_00884.1_g00011.1, Sme2.5_00716.1_g00002.1, Sme2.5_00248.1_g00003.1,
Sme2.5_05056.1_g00005.1, Sme2.5_04783.1_g00003.1, Sme2.5_09733.1_g00001.1, Sme2.5_07709.1_g00004.1, Sme2.5_02170.1_g00013.1, Sme2.5_00532.1_g00003.1, Sme2.5_02855.1_g00005.1, Sme2.5_00976.1_g00008.1, Sme2.5_07929.1_g00003.1, Sme2.5_00265.1_g00002.1, Sme2.5_01037.1_g00006.1, Sme2.5_04368.1_g00004.1, Sme2.5_07411.1_g00003.1, Sme2.5_01325.1_g00009.1, Sme2.5_02563.1_g00007.1, Sme2.5_16720.1_g00001.1, Sme2.5_00617.1_g00006.1, Sme2.5_00236.1_g00010.1, Sme2.5_02640.1_g00002.1, Sme2.5_02015.1_g00009.1, Sme2.5_03089.1_g00003.1, Sme2.5_02128.1_g00006.1, Sme2.5_03143.1_g00004.1, Sme2.5_00122.1_g00018.1, Sme2.5_02797.1_g00003.1,
Sme2.5_12229.1_g00002.1, Sme2.5_03061.1_g00004.1, Sme2.5_00295.1_g00007.1, Sme2.5_00850.1_g00009.1, Sme2.5_04411.1_g00008.1, Sme2.5_04146.1_g00002.1, Sme2.5_02643.1_g00007.1, Sme2.5_01939.1_g00007.1, Sme2.5_06827.1_g00004.1, Sme2.5_12341.1_g00001.1, Sme2.5_05717.1_g00002.1, Sme2.5_00068.1_g00021.1, Sme2.5_14702.1_g00002.1, Sme2.5_01591.1_g00005.1, Sme2.5_00429.1_g00007.1, Sme2.5_02548.1_g00008.1, Sme2.5_01624.1_g00003.1, Sme2.5_12699.1_g00003.1, Sme2.5_00739.1_g00010.1, Sme2.5_12263.1_g00002.1, Sme2.5_13960.1_g00001.1, Sme2.5_06976.1_g00002.1, Sme2.5_00381.1_g00003.1, Sme2.5_10955.1_g00001.1, Sme2.5_02679.1_g00002.1,
Sme2.5_00392.1_g00021.1, Sme2.5_04563.1_g00003.1, Sme2.5_00237.1_g00007.1, Sme2.5_15845.1_g00002.1, Sme2.5_07981.1_g00001.1, Sme2.5_00091.1_g00014.1, Sme2.5_00894.1_g00004.1, Sme2.5_01749.1_g00011.1, Sme2.5_31168.1_g00001.1, Sme2.5_13539.1_g00001.1, Sme2.5_01113.1_g00001.1, Sme2.5_17340.1_g00001.1, Sme2.5_03174.1_g00008.1, Sme2.5_03896.1_g00007.1, Sme2.5_10649.1_g00005.1, Sme2.5_02239.1_g00002.1, Sme2.5_01336.1_g00010.1, Sme2.5_05907.1_g00001.1, Sme2.5_04690.1_g00004.1, Sme2.5_06904.1_g00004.1, Sme2.5_02358.1_g00008.1, Sme2.5_00870.1_g00006.1, Sme2.5_21006.1_g00001.1, Sme2.5_30256.1_g00001.1, Sme2.5_00846.1_g00008.1,
Sme2.5_00064.1_g00009.1, Sme2.5_00300.1_g00012.1, Sme2.5_00456.1_g00002.1, Sme2.5_01366.1_g00009.1, Sme2.5_05038.1_g00004.1, Sme2.5_03367.1_g00010.1, Sme2.5_03842.1_g00005.1, Sme2.5_02439.1_g00004.1, Sme2.5_03468.1_g00001.1, Sme2.5_00810.1_g00010.1, Sme2.5_10320.1_g00005.1, Sme2.5_01987.1_g00007.1, Sme2.5_00109.1_g00019.1, Sme2.5_02744.1_g00003.1, Sme2.5_02677.1_g00013.1, Sme2.5_00151.1_g00004.1, Sme2.5_16892.1_g00001.1, Sme2.5_02390.1_g00004.1, Sme2.5_00136.1_g00011.1, Sme2.5_03040.1_g00003.1, Sme2.5_08249.1_g00003.1, Sme2.5_01911.1_g00002.1, Sme2.5_00816.1_g00001.1, Sme2.5_00168.1_g00011.1, Sme2.5_00172.1_g00008.1,
Sme2.5_03807.1_g00005.1, Sme2.5_02819.1_g00004.1, Sme2.5_15116.1_g00001.1, Sme2.5_06924.1_g00001.1, Sme2.5_03492.1_g00002.1, Sme2.5_00325.1_g00016.1, Sme2.5_01432.1_g00001.1, Sme2.5_06672.1_g00004.1, Sme2.5_04847.1_g00003.1, Sme2.5_01408.1_g00006.1, Sme2.5_00155.1_g00003.1, Sme2.5_00469.1_g00013.1, Sme2.5_00322.1_g00006.1, Sme2.5_03898.1_g00006.1, Sme2.5_02248.1_g00002.1, Sme2.5_05684.1_g00001.1, Sme2.5_05885.1_g00002.1, Sme2.5_00043.1_g00008.1, Sme2.5_11703.1_g00001.1, Sme2.5_00095.1_g00010.1, Sme2.5_12948.1_g00001.1, Sme2.5_02325.1_g00013.1, Sme2.5_03224.1_g00004.1, Sme2.5_07463.1_g00002.1, Sme2.5_20452.1_g00001.1,
Sme2.5_00167.1_g00007.1, Sme2.5_06106.1_g00001.1, Sme2.5_07505.1_g00003.1, Sme2.5_19211.1_g00001.1, Sme2.5_19249.1_g00001.1, Sme2.5_06590.1_g00001.1, Sme2.5_02364.1_g00008.1, Sme2.5_04149.1_g00003.1, Sme2.5_07223.1_g00003.1, Sme2.5_02694.1_g00003.1, Sme2.5_00220.1_g00017.1, Sme2.5_18752.1_g00001.1, Sme2.5_03675.1_g00003.1, Sme2.5_05773.1_g00001.1, Sme2.5_01085.1_g00004.1, Sme2.5_25131.1_g00001.1, Sme2.5_08519.1_g00006.1, Sme2.5_00489.1_g00004.1, Sme2.5_13942.1_g00002.1, Sme2.5_09599.1_g00002.1, Sme2.5_21529.1_g00001.1, Sme2.5_05470.1_g00001.1, Sme2.5_00205.1_g00011.1, Sme2.5_15390.1_g00001.1, Sme2.5_04486.1_g00004.1,
Sme2.5_06883.1_g00003.1, Sme2.5_04001.1_g00005.1, Sme2.5_10960.1_g00005.1, Sme2.5_01317.1_g00002.1, Sme2.5_03920.1_g00005.1, Sme2.5_17331.1_g00001.1, Sme2.5_02284.1_g00001.1, Sme2.5_07854.1_g00003.1, Sme2.5_00410.1_g00012.1, Sme2.5_02456.1_g00008.1, Sme2.5_04548.1_g00001.1, Sme2.5_12670.1_g00001.1, Sme2.5_01521.1_g00009.1, Sme2.5_02790.1_g00005.1, Sme2.5_06930.1_g00001.1, Sme2.5_01892.1_g00001.1, Sme2.5_17201.1_g00001.1, Sme2.5_03319.1_g00009.1, Sme2.5_01391.1_g00013.1, Sme2.5_18765.1_g00001.1, Sme2.5_00857.1_g00009.1, Sme2.5_08248.1_g00002.1, Sme2.5_06446.1_g00003.1, Sme2.5_05032.1_g00001.1, Sme2.5_03186.1_g00004.1,
Sme2.5_02569.1_g00004.1, Sme2.5_04152.1_g00001.1, Sme2.5_06644.1_g00002.1, Sme2.5_13195.1_g00002.1, Sme2.5_09801.1_g00003.1, Sme2.5_04017.1_g00013.1, Sme2.5_07224.1_g00001.1, Sme2.5_01364.1_g00006.1, Sme2.5_04307.1_g00004.1, Sme2.5_01188.1_g00006.1, Sme2.5_00474.1_g00002.1, Sme2.5_04493.1_g00007.1, Sme2.5_09006.1_g00003.1, Sme2.5_01806.1_g00009.1, Sme2.5_00039.1_g00025.1, Sme2.5_11373.1_g00002.1, Sme2.5_00317.1_g00005.1, Sme2.5_01606.1_g00004.1, Sme2.5_00778.1_g00005.1, Sme2.5_01788.1_g00008.1, Sme2.5_07966.1_g00001.1, Sme2.5_00001.1_g00026.1, Sme2.5_04195.1_g00005.1, Sme2.5_06596.1_g00001.1, Sme2.5_00919.1_g00007.1
